Gemmobacter-aquarius (paromita98/RECONSTRUCTION-OF-GENOME-SCALE-METABOLIC-MODEL): pyrimidine deoxyribonucleotide phosphorylation
Organism: Paragemmobacter aquarius
15 reactions and 1 gene.

1. ATP:2'-deoxy-5-hydroxymethylcytidine-5'-diphosphate phosphotransferase (rxn00107_c0), EC 2.7.4.6
   ATP + 2'-Deoxy-5-hydroxymethylcytidine-5'-diphosphate <-> ADP + 2'-Deoxy-5-hydroxymethylcytidine-5'-triphosphate  (cytosol)
   Genes: NZ_CP028918_1_1861763_1861344

2. ATP:UDP phosphotransferase (rxn00117_c0), EC 2.7.4.6
   ATP + UDP <-> ADP + UTP  (cytosol)
   Genes: NZ_CP028918_1_1861763_1861344

3. ATP:GDP phosphotransferase (rxn00237_c0), EC 2.7.4.6
   ATP + GDP <-> ADP + GTP  (cytosol)
   Genes: NZ_CP028918_1_1861763_1861344

4. ATP:nucleoside-diphosphate phosphotransferase (rxn00238_c0), EC 2.7.4.6
   ATP + NDP <-> ADP + NTP  (cytosol)
   Genes: NZ_CP028918_1_1861763_1861344

5. ATP:CDP phosphotransferase (rxn00409_c0), EC 2.7.4.6
   ATP + CDP <-> ADP + CTP  (cytosol)
   Genes: NZ_CP028918_1_1861763_1861344

6. ATP:IDP phosphotransferase (rxn00515_c0), EC 2.7.4.6
   ATP + IDP <-> ADP + ITP  (cytosol)
   Genes: NZ_CP028918_1_1861763_1861344

7. ATP:dADP phosphotransferase (rxn00839_c0), EC 2.7.4.6
   ATP + dADP <-> ADP + dATP  (cytosol)
   Genes: NZ_CP028918_1_1861763_1861344

8. ATP:dGDP phosphotransferase (rxn01353_c0), EC 2.7.4.6
   ATP + dGDP <-> ADP + dGTP  (cytosol)
   Genes: NZ_CP028918_1_1861763_1861344

9. ATP:dTMP phosphotransferase (rxn01513_c0), EC 2.7.4.12, 2.7.4.13, 2.7.4.9
   H+ + ATP + dTMP <-> ADP + dTDP  (cytosol)

10. ATP:dTDP phosphotransferase (rxn01512_c0), EC 2.7.4.6
   ATP + dTDP <-> ADP + TTP  (cytosol)
   Genes: NZ_CP028918_1_1861763_1861344

11. ATP:dUMP phosphotransferase (rxn01517_c0), EC 2.7.4.12, 2.7.4.13, 2.7.4.9
   H+ + ATP + dUMP <-> ADP + dUDP  (cytosol)

12. ATP:dUDP phosphotransferase (rxn01678_c0), EC 2.7.4.6
   ATP + dUDP <-> ADP + dUTP  (cytosol)
   Genes: NZ_CP028918_1_1861763_1861344

13. ATP:dCDP phosphotransferase (rxn01673_c0), EC 2.7.4.6
   ATP + dCDP <-> ADP + dCTP  (cytosol)
   Genes: NZ_CP028918_1_1861763_1861344

14. ATP:dIDP phosphotransferase (rxn02517_c0), EC 2.7.4.6
   ATP + dIDP <-> ADP + dITP  (cytosol)
   Genes: NZ_CP028918_1_1861763_1861344

15. ATP:deoxynucleoside-phosphate phosphotransferase (rxn06630_c0), EC 2.7.4.25, 2.7.4.14, 2.7.4.13
   ATP + Deoxynucleoside phosphate <-> ADP + Deoxynucleoside diphosphate  (cytosol)